Gluconeogenesis in Sphingomonas aracearum

Class: Carbohydrate biosynthesis. Proteins placed by automatic annotation (unreviewed entries).

Member: phosphoenolpyruvate carboxykinase (GTP) (EC 4.1.1.32). Genes: pckG (DVW87_10350, A0A369VX17)
  oxaloacetate + GTP = phosphoenolpyruvate + GDP + CO2 [RHEA:10388]
Member: glucose-6-phosphate isomerase (EC 5.3.1.9). Genes: pgi (DVW87_05740, A0A369VZS7)
  alpha-D-glucose 6-phosphate = beta-D-fructose 6-phosphate [RHEA:11816]
Member: triose-phosphate isomerase (EC 5.3.1.1). Genes: tpiA (DVW87_01165, A0A369VXN1)
  D-glyceraldehyde 3-phosphate = dihydroxyacetone phosphate [RHEA:18585]
